# Methane metabolism - Fusobacterium animalis 7_1
KEGG pathway fne00680
Organism: Fusobacterium animalis 7_1 (Prokaryotes > Bacteria > Fusobacteriota > Fusobacterium)
Genes are placed on KEGG's reference pathway by orthology. The organism may not use every step.
Class: Metabolism > Energy metabolism

Reactions:
Acetate <=> Acetyl phosphate. ATP + Acetate <=> ADP + Acetyl phosphate (R00315, EC 2.7.2.1). Catalysed by acetate kinase: FSDG_00804.
Acetyl phosphate <=> Acetyl-CoA. Acetyl-CoA + Orthophosphate <=> CoA + Acetyl phosphate (R00230, EC 2.3.1.8). Catalysed by phosphate acetyltransferase: FSDG_00803.
Glycerone phosphate <=> D-Fructose 1,6-bisphosphate. D-Fructose 1,6-bisphosphate <=> Glycerone phosphate + D-Glyceraldehyde 3-phosphate (R01068, EC 4.1.2.13). Catalysed by fructose-bisphosphate aldolase, class I: FSDG_00042.
D-Fructose 1,6-bisphosphate => D-Fructose 6-phosphate. D-Fructose 1,6-bisphosphate + H2O <=> D-Fructose 6-phosphate + Orthophosphate (R00762, EC 3.1.3.11). Catalysed by fructose-1,6-bisphosphatase II: FSDG_00606; fructose-1,6-bisphosphatase III: FSDG_00404.
D-Fructose 6-phosphate => D-Fructose 1,6-bisphosphate. ATP + D-Fructose 6-phosphate <=> ADP + D-Fructose 1,6-bisphosphate (R00756, EC 2.7.1.11). Catalysed by 6-phosphofructokinase 1: FSDG_01784.
2-Phospho-D-glycerate <=> 3-Phospho-D-glycerate (R01518, EC 5.4.2.11). Catalysed by 2,3-bisphosphoglycerate-dependent phosphoglycerate mutase: FSDG_00319.
